Organism: Mus musculus (translated from human by orthology)
Evidence: text mining, prediction, high-throughput screens or automatic expansion of pathway diagrams; not curated as such by hand

Text-mined or predicted regulation:
- Transcription factors without a cited paper, each regulates transcription of [this gene product]: Ctcf, Egr1, Stat1, Tfap2c [PAZAR, DoRothEA confidence D]

Target: Ctrb1
Identifier: Q9CR35
Protein name: Chymotrypsinogen B